Pathway: Tyrosine metabolism - Paenibacillus sabinae
KEGG pathway psab00350
Organism: Paenibacillus sabinae (Prokaryotes > Bacteria > Bacilli > Paenibacillus)
Projected from a reference pathway through KEGG orthologs, so not all of it need apply to this organism.
Class: Metabolism > Amino acid metabolism

Reactions
L-Tyrosine <=> 3-(4-Hydroxyphenyl)pyruvate. L-Tyrosine + 2-Oxoglutarate <=> 3-(4-Hydroxyphenyl)pyruvate + L-Glutamate (R00734, EC 2.6.1.1, 2.6.1.9). Catalysed by aspartate aminotransferase: PSAB_21165; histidinol-phosphate aminotransferase: PSAB_15825, PSAB_09915, PSAB_09945, PSAB_13085.
Tyramine => 4-Hydroxyphenylacetaldehyde. Tyramine + H2O + Oxygen <=> 4-Hydroxyphenylacetaldehyde + Ammonia + Hydrogen peroxide (R02382, EC 1.4.3.21). Catalysed by primary-amine oxidase: tynA (PSAB_02300).
Dopamine => 3,4-Dihydroxyphenylacetaldehyde. Dopamine + H2O + Oxygen <=> 3,4-Dihydroxyphenylacetaldehyde + Ammonia + Hydrogen peroxide (R04300, EC 1.4.3.21). Catalysed by primary-amine oxidase: tynA.
3,4-Dihydroxyphenylethyleneglycol <=> 3,4-Dihydroxymandelaldehyde. 3,4-Dihydroxyphenylethyleneglycol + NAD+ <=> 3,4-Dihydroxymandelaldehyde + NADH + H+ (R04880, EC 1.1.1.1). Catalysed by S-(hydroxymethyl)glutathione dehydrogenase / alcohol dehydrogenase: PSAB_05550; acetaldehyde dehydrogenase / alcohol dehydrogenase: PSAB_16830; alcohol dehydrogenase: PSAB_11665.
